Organism: Glycine soja
Source: PlantRegMap
Method: promoter scan with the factor's binding motif, no further support

Genes with the motif in their promoter (369):
glysoja_000162, glysoja_000489, glysoja_000675, glysoja_000910, glysoja_000977, glysoja_001067, glysoja_001443, glysoja_001475, glysoja_001672, glysoja_001950, glysoja_002054, glysoja_002188, glysoja_002302, glysoja_002437, glysoja_002550, glysoja_002674, glysoja_002852, glysoja_002864, glysoja_002907, glysoja_003005, glysoja_003048, glysoja_003091, glysoja_003239, glysoja_003270, glysoja_003348,
glysoja_003376, glysoja_003420, glysoja_003424, glysoja_003510, glysoja_003572, glysoja_003608, glysoja_003714, glysoja_003827, glysoja_003861, glysoja_004051, glysoja_004288, glysoja_004344, glysoja_004505, glysoja_004594, glysoja_004659, glysoja_005490, glysoja_005586, glysoja_005667, glysoja_005734, glysoja_005881, glysoja_005896, glysoja_005909, glysoja_005937, glysoja_006312, glysoja_006550,
glysoja_006577, glysoja_006674, glysoja_006757, glysoja_006794, glysoja_006933, glysoja_007007, glysoja_007046, glysoja_007189, glysoja_007390, glysoja_007643, glysoja_007789, glysoja_007843, glysoja_007893, glysoja_008113, glysoja_008188, glysoja_008249, glysoja_008365, glysoja_008706, glysoja_008883, glysoja_008942, glysoja_009034, glysoja_009186, glysoja_009235, glysoja_009314, glysoja_009401,
glysoja_009662, glysoja_009960, glysoja_009967, glysoja_010103, glysoja_010221, glysoja_010329, glysoja_010525, glysoja_010565, glysoja_010884, glysoja_010895, glysoja_010918, glysoja_010923, glysoja_011093, glysoja_011238, glysoja_011781, glysoja_012320, glysoja_012495, glysoja_012616, glysoja_012761, glysoja_012971, glysoja_013005, glysoja_013288, glysoja_013484, glysoja_013579, glysoja_013584,
glysoja_013796, glysoja_013865, glysoja_013874, glysoja_014218, glysoja_014314, glysoja_014469, glysoja_014477, glysoja_014525, glysoja_014715, glysoja_015158, glysoja_015205, glysoja_015805, glysoja_015817, glysoja_015917, glysoja_015937, glysoja_015949, glysoja_016035, glysoja_016266, glysoja_016308, glysoja_016427, glysoja_016521, glysoja_016644, glysoja_016775, glysoja_016987, glysoja_017116,
glysoja_017278, glysoja_017516, glysoja_017718, glysoja_017743, glysoja_017966, glysoja_017980, glysoja_018062, glysoja_018534, glysoja_018700, glysoja_019077, glysoja_019122, glysoja_019162, glysoja_019362, glysoja_019549, glysoja_020084, glysoja_020191, glysoja_020326, glysoja_020333, glysoja_020366, glysoja_020466, glysoja_020665, glysoja_020677, glysoja_020728, glysoja_020870, glysoja_020913,
glysoja_021289, glysoja_021695, glysoja_021824, glysoja_021961, glysoja_021972, glysoja_022104, glysoja_022408, glysoja_022695, glysoja_022752, glysoja_022992, glysoja_023031, glysoja_023125, glysoja_023350, glysoja_023864, glysoja_024043, glysoja_024045, glysoja_024060, glysoja_024185, glysoja_024459, glysoja_024549, glysoja_024688, glysoja_024817, glysoja_024873, glysoja_024897, glysoja_024916,
glysoja_025132, glysoja_025376, glysoja_025398, glysoja_025608, glysoja_025777, glysoja_025973, glysoja_026002, glysoja_026120, glysoja_026278, glysoja_026762, glysoja_026796, glysoja_026830, glysoja_026875, glysoja_027003, glysoja_027034, glysoja_027538, glysoja_027833, glysoja_027909, glysoja_027967, glysoja_028084, glysoja_028107, glysoja_028611, glysoja_028617, glysoja_028618, glysoja_029082,
glysoja_029522, glysoja_029571, glysoja_029620, glysoja_029642, glysoja_030083, glysoja_030084, glysoja_030124, glysoja_030237, glysoja_030389, glysoja_030641, glysoja_030744, glysoja_030843, glysoja_030952, glysoja_030977, glysoja_031069, glysoja_031194, glysoja_031386, glysoja_031629, glysoja_031678, glysoja_031693, glysoja_031768, glysoja_031836, glysoja_031960, glysoja_032083, glysoja_032187,
glysoja_032291, glysoja_032350, glysoja_032427, glysoja_032454, glysoja_032778, glysoja_032846, glysoja_032866, glysoja_032908, glysoja_033072, glysoja_033329, glysoja_033333, glysoja_033646, glysoja_033647, glysoja_033799, glysoja_034058, glysoja_034149, glysoja_034160, glysoja_034295, glysoja_034305, glysoja_034306, glysoja_034368, glysoja_034572, glysoja_034733, glysoja_034765, glysoja_034889,
glysoja_035018, glysoja_035470, glysoja_035529, glysoja_035911, glysoja_036061, glysoja_036280, glysoja_036540, glysoja_036651, glysoja_036672, glysoja_036762, glysoja_036905, glysoja_037127, glysoja_037311, glysoja_037603, glysoja_037674, glysoja_037890, glysoja_038054, glysoja_038115, glysoja_038188, glysoja_038315, glysoja_038772, glysoja_039009, glysoja_039031, glysoja_039068, glysoja_039204,
glysoja_039213, glysoja_039296, glysoja_039305, glysoja_039491, glysoja_039543, glysoja_039872, glysoja_040136, glysoja_040301, glysoja_040447, glysoja_040617, glysoja_040753, glysoja_041003, glysoja_041019, glysoja_041233, glysoja_041325, glysoja_041415, glysoja_041420, glysoja_041421, glysoja_041428, glysoja_041471, glysoja_041588, glysoja_041707, glysoja_042115, glysoja_042193, glysoja_042198,
glysoja_042257, glysoja_042414, glysoja_042496, glysoja_042629, glysoja_042740, glysoja_042788, glysoja_042789, glysoja_042790, glysoja_042967, glysoja_042971, glysoja_043060, glysoja_043073, glysoja_043453, glysoja_043459, glysoja_043697, glysoja_043712, glysoja_043862, glysoja_044023, glysoja_044051, glysoja_044268, glysoja_044349, glysoja_044351, glysoja_044356, glysoja_044557, glysoja_044682,
glysoja_044705, glysoja_044788, glysoja_044820, glysoja_044841, glysoja_045002, glysoja_045034, glysoja_045108, glysoja_045112, glysoja_045123, glysoja_045154, glysoja_045679, glysoja_045753, glysoja_045763, glysoja_045859, glysoja_046004, glysoja_046250, glysoja_046297, glysoja_046427, glysoja_046526, glysoja_046544, glysoja_046763, glysoja_046862, glysoja_047243, glysoja_047279, glysoja_047319,
glysoja_047364, glysoja_047557, glysoja_047815, glysoja_047887, glysoja_047925, glysoja_048266, glysoja_048333, glysoja_048363, glysoja_048424, glysoja_048528, glysoja_048619, glysoja_048635, glysoja_048713, glysoja_048792, glysoja_049195, glysoja_049722, glysoja_050082, glysoja_050189, glysoja_050245

Regulon: glysoja_025993 targets
